Organism: Phreatobacter cathodiphilus. Proteins placed by automatic annotation (unreviewed entries).

Sub-pathway: N-formimidoyl-L-glutamate from L-histidine
Step 1 of 3: histidine ammonia-lyase (EC 4.3.1.3). Genes: hutH (C6569_18200, A0A2S0NFJ8)
  L-histidine = trans-urocanate + NH4(+) [RHEA:21232]
Step 2 of 3: urocanate hydratase (EC 4.2.1.49). Genes: hutU (C6569_18210, A0A2S0NF82)
  4-imidazolone-5-propanoate = trans-urocanate + H2O [RHEA:13101]
Step 3 of 3: imidazolonepropionase (EC 3.5.2.7). Genes: hutI (C6569_18195, A0A2S0NFM3)
  4-imidazolone-5-propanoate + H2O = N-formimidoyl-L-glutamate [RHEA:23660]

Pathway: L-histidine degradation into L-glutamate (amino-acid degradation) in Phreatobacter cathodiphilus.
